One subsystem of AGORA2 Comamonas testosteroni CNB 2, a genome-scale metabolic model of Comamonas testosteroni CNB 2, version 2.01: 29 reactions and 44 genes.

reaction | equation | compartment | EC | gene rule | PMID
1-Pyrroline-4-hydroxy-2-carboxylate aminohydrolase (decyclizing) | 1-Pyrroline-4-hydroxy-2-carboxylate + H2O + H+ ⇌ 2,5-Dioxopentanoate + Ammonium | cytosol | 3.5.4.22 | (g.2973.peg.4247 or g.2973.peg.4346) or g.2973.peg.253 | -
5-deoxyadenosine nuclosidase | 5-Deoxyadenosine + H2O → 5-deoxyribose + Adenine | cytosol | - | - | -
acetylglutamate kinase | N-acetyl-L-glutamate(2-) + ATP → N-acetyl-L-gamma-glutamyl phosphate(3-) + ADP | cytosol | 2.7.2.8 | 688245.4.883_19_1.peg | -
N-acetylornithine carbamoyltransferase | N(2)-acetyl-L-ornithine + Carbamoyl phosphate → N-Acetyl-L-citrulline + phosphate | cytosol | 2.1.3.9 | 688245.4.peg.3856 | -
Trans-aconitate methyltransferase | trans-Aconitate + S-Adenosyl-L-methionine → E-3-carboxy-2-pentenedioate 6-methyl ester + S-Adenosyl-L-homocysteine | cytosol | 2.1.1.144 | g.2973.peg.2823 | -
acetylornithine transaminase | N(2)-acetyl-L-ornithine + 2-Oxoglutarate ⇌ 2-acetamido-5-oxopentanoate + L-glutamate | cytosol | 2.6.1.11 | 688245.4.5025_7.peg | -
glutamate 5-kinase | ATP + L-glutamate → ADP + L-Glutamate 5-phosphate | cytosol | 2.7.2.11 | 688245.4.897.peg | -
Glutamate-5-semialdehyde dehydrogenase, reversible | L-Glutamate 5-phosphate + H+ + NADPH ⇌ L-Glutamate 5-semialdehyde + NADP+ + phosphate | cytosol | 1.2.1.41 | 688245.4.4803.peg | -
Adenosylmethionine Decarboxylase | S-Adenosyl-L-methionine + H+ → S-Adenosylmethioninamine + CO2 | cytosol | 4.1.1.50 | - | -
allophanate hydrolase | Allophanate + H2O + 3 H+ → 2 CO2 + 2 Ammonium | cytosol | 3.5.1.54 | g.2973.peg.4272 and g.2973.peg.4272 | -
arginine decarboxylase | L-arginine + H+ → agmatinium(2+) + CO2 | cytosol | 4.1.1.19 | g.2973.peg.1758 | -
Agmantine deiminase | agmatinium(2+) + H2O → N-Carbamoylputrescine + Ammonium | cytosol | 3.5.3.12 | g.2973.peg.1556 or g.2973.peg.1783 | -
L-Erythro-4-Hydroxyglutamate:2-Oxoglutarate Aminotransferase | 2-Oxoglutarate + erythro-4-hydroxy-L-glutamate(1-) → 4-hydroxy-2-oxoglutarate(2-) + L-glutamate | cytosol | 2.6.1.1 | g.2973.peg.509 or g.2973.peg.4251 or g.2973.peg.2815 or g.2973.peg.3899 or g.2973.peg.4746 or g.2973.peg.2377 or g.2973.peg.586 or g.2973.peg.2923 or g.2973.peg.849 or g.2973.peg.1253 or g.2973.peg.1658 or g.2973.peg.1267 or g.2973.peg.2725 | -
2-dehydro-3-deoxy-phosphogluconate aldolase | 4-hydroxy-2-oxoglutarate(2-) ⇌ glyoxylate + Pyruvate | cytosol | 4.1.2.14 | (g.2973.peg.2499 and g.2973.peg.2499) or g.2973.peg.2499 | -
gamma-glutamyl-gamma aminobutyric acid dehydrogenase | gamma-glutamyl-gamma-butyraldehyde + H2O + NADP+ ⇌ gamma-glutamyl-gamma aminobutyric acid + 2 H+ + NADPH | cytosol | 1.2.1.- | g.2973.peg.68 | -
Gamma-glutamyl-gamma aminobutyric acid dehydrogenase, NAD | gamma-glutamyl-gamma-butyraldehyde + H2O + NAD+ ⇌ gamma-glutamyl-gamma aminobutyric acid + 2 H+ + NADH | cytosol | 1.2.1.- | g.2973.peg.68 | -
methylthioadenosine nucleosidase | 5-Methylthioadenosine + H2O → 5-Methylthio-D-ribose + Adenine | cytosol | 3.2.2.16 | g.2973.peg.4318 and g.2973.peg.4318 | -
ornithine cyclodeaminase | Ornithine → Ammonium + L-proline | cytosol | 4.3.1.12 | 688245.4.4405.peg | -
L-ProlineNADP+ 5-oxidoreductase | NADP+ + L-proline ⇌ 1-Pyrroline-5-carboxylate + 2 H+ + NADPH | cytosol | 1.5.1.2 | 688245.4.peg.4684 | -
L-Proline,2-oxoglutarate:oxygen oxidoreductase (4-hydroxylating) | 2-Oxoglutarate + O2 + L-proline → trans-4-hydroxy-L-proline + CO2 + Succinate | cytosol | 1.14.11.2 | g.2973.peg.975 | -
trans-4-Hydroxy-L-proline 2-epimerase | trans-4-hydroxy-L-proline ⇌ cis-4-Hydroxy-D-proline | cytosol | 5.1.1.8 | g.2973.peg.3630 | -
Proline dehydrogenase (trans-4-Hydroxy-L-proline) | trans-4-hydroxy-L-proline + FAD ⇌ L-1-Pyrroline-3-hydroxy-5-carboxylate + FADH2 + H+ | cytosol | 1.5.99.8 | g.2973.peg.2482 or g.2973.peg.2144 | -
putative succinylornthine synthesis (hypothetical reaction) | Ornithine + Succinate → H2O + N2-Succinyl-L-ornithine | cytosol | - | - | -
L-ProlineNAD+ 5-Oxidoreductase | NAD+ + L-proline → 1-Pyrroline-5-carboxylate + 2 H+ + NADH | cytosol | 1.5.1.2, 1.5.99.8 | g.2973.peg.4955 | -
Proline Dehydrogenase | FAD + L-proline → 1-Pyrroline-5-carboxylate + FADH2 + H+ | cytosol | 1.5.-.-, 1.5.99.8 | g.2973.peg.2482 or g.2973.peg.2144 | -
Spermidine acetyltransferase | Acetyl-CoA + Spermidine → N(1)-acetylspermidinium(2+) + CoA + H+ | cytosol | 2.3.1.57 | g.2973.peg.1980 | -
Spermidine acetyltransferase (N8) | Acetyl-CoA + Spermidine → CoA + H+ + N(8)-acetylspermidinium(2+) | cytosol | 2.3.1.57, 2.6.1.29 | g.2973.peg.1980 | -
N-succinyl-L-citrulline desuccinylase (spontaneous) | H2O + N-succinyl-L-citrulline → L-citrulline + H+ + Succinate | cytosol | - | - | -
urease | H2O + 2 H+ + Urea → CO2 + 2 Ammonium | cytosol | 3.5.1.5 | (g.2973.peg.4753 and g.2973.peg.4550 and g.2973.peg.4313) or (g.2973.peg.4948 and g.2973.peg.4657 and g.2973.peg.4045 and g.2973.peg.4858) | -

Subsystem: Arginine and proline metabolism